Pathway: Glycerolipid metabolism - Streptomyces cinereoruber
KEGG pathway scin00561
Organism: Streptomyces cinereoruber (Prokaryotes > Bacteria > Actinomycetota > Streptomyces)
Genes are placed on KEGG's reference pathway by orthology. The organism may not use every step.
Class: Metabolism > Lipid metabolism

## Acylglycerol degradation (module M00098, partly present)
1. Triacylglycerol => 1,2-Diacyl-sn-glycerol. Triacylglycerol + H2O <=> 1,2-Diacyl-sn-glycerol + Fatty acid (R02250, EC 3.1.1.3). Catalysed by triacylglycerol lipase: CP977_00385.
2. 1,2-Diacyl-sn-glycerol => 1-Acylglycerol. 1,2-Diacyl-sn-glycerol + H2O <=> 1-Acylglycerol + Fatty acid (R02687, EC 3.1.1.3). Catalysed by triacylglycerol lipase: CP977_00385.
3. 1-Acylglycerol => Glycerol. Reaction R01351. No gene is listed for this step.

## Further reactions
  1-Acyl-sn-glycerol 3-phosphate => Phosphatidate. Phosphatidate + CoA <=> 1-Acyl-sn-glycerol 3-phosphate + Acyl-CoA (R02241, EC 2.3.1.51). Catalysed by 1-acyl-sn-glycerol-3-phosphate acyltransferase: CP977_05060, CP977_06820, CP977_07830, CP977_09545.
  1,2-Diacyl-sn-glycerol => Triacylglycerol. Triacylglycerol + CoA <=> 1,2-Diacyl-sn-glycerol + Acyl-CoA (R02251, EC 2.3.1.20). Catalysed by wax synthase / diacylglycerol O-acyltransferase: CP977_30510.
  sn-Glycerol 3-phosphate => Glycerol. sn-Glycerol 3-phosphate + H2O <=> Glycerol + Orthophosphate (R00841, EC 3.1.3.21). Catalysed by glycerol-1-phosphatase: CP977_08000.
  Glycerol => sn-Glycerol 3-phosphate. ATP + Glycerol <=> ADP + sn-Glycerol 3-phosphate (R00847, EC 2.7.1.30). Catalysed by glycerol kinase: glpK (CP977_07270).
  1,2-Diacyl-sn-glycerol => Phosphatidate. ATP + 1,2-Diacyl-sn-glycerol <=> ADP + Phosphatidate (R02240, EC 2.7.1.107). Catalysed by diacylglycerol kinase (ATP): CP977_07125.
  1,2-Diacyl-sn-glycerol => 3-D-Glucosyl-1,2-diacylglycerol. UDP-glucose + 1,2-Diacyl-sn-glycerol <=> UDP + 3-D-Glucosyl-1,2-diacylglycerol (R02689, EC 2.4.1.336). Catalysed by 1,2-diacylglycerol 3-beta-glucosyltransferase: CP977_33320.
  Glycerone => Glycerone phosphate. Phosphoenolpyruvate + Glycerone <=> Pyruvate + Glycerone phosphate (R01012, EC 2.7.1.121). Catalysed by phosphoenolpyruvate---glycerone phosphotransferase subunit DhaK: dhaK (CP977_03600); phosphoenolpyruvate---glycerone phosphotransferase subunit DhaL: dhaL (CP977_03605); phosphoenolpyruvate---glycerone phosphotransferase subunit DhaM: CP977_03610.
  D-Glyceraldehyde <=> D-Glycerate. D-Glyceraldehyde + NAD+ + H2O <=> D-Glycerate + NADH + H+ (R01752, EC 1.2.1.3). Catalysed by aldehyde dehydrogenase (NAD+): CP977_21555, CP977_30810, CP977_31060, CP977_31130, CP977_32070, CP977_07575, CP977_15775.
  D-Glycerate => 2-Phospho-D-glycerate. D-Glycerate + ATP <=> 2-Phospho-D-glycerate + ADP (R08572, EC 2.7.1.165). Catalysed by glycerate 2-kinase: CP977_28160.
  Glycerol <=> D-Glyceraldehyde. Glycerol + NADP+ <=> D-Glyceraldehyde + NADPH + H+ (R01041, EC 1.1.1.2). Catalysed by alcohol dehydrogenase (NADP+): CP977_21680.
